# RNA biosynthesis > transcriptional regulation > WRKY transcription factor activity > WRKY-regulatory transcriptional co-factor (VQ)

Organism: Setaria viridis
Source: MapMan bin assignment (PLAZA 5.0)

Genes assigned to this bin (6):
LOC117838042, LOC117839627, LOC117847227, LOC117855251, Sevir.9G308400, LOC117859165

Identifier: 15.5.22.2
Parent bin: RNA biosynthesis > transcriptional regulation > WRKY transcription factor activity
